# External stimuli response > gravity > sensing and signalling > signalling protein factor (ARG1)

Organism: Arabidopsis thaliana
Source: MapMan bin assignment (PLAZA 5.0)

Genes assigned to this bin (3):
- ARG1 (Chaperone DnaJ-domain superfamily protein)
- ARL1 (ARG1-like 1)
- ARL2 (ARG1-like 2)

Identifier: 26.3.1.7
Parent bin: External stimuli response > gravity > sensing and signalling
